One subsystem of Path2Models BMID000000140221, a genome-scale metabolic model of Protochlamydia amoebophila (strain UWE25): 3 reactions and 5 genes.
The model assigns no subsystems; reactions are grouped by the KEGG pathway of their KEGG reaction, so a group may be only a fragment of its pathway. Arrows are two-way because the pipeline did not curate directions.

reaction | equation | compartment | EC | gene rule | PMID
L-cysteine:[ThiI] sulfurtransferase | L-cysteine zwitterion + [Enzyme]-cysteine <=> L-alanine zwitterion + [Enzyme]-S-sulfanylcysteine | intracellular | 2.8.1.7 | pc0162 or pc0192 or pc0721 | -
1-Deoxy-D-xylulose-5-phosphate pyruvate-lyase (carboxylating) | H(+) + pyruvate + D-glyceraldehyde 3-phosphate <=> CO(2) + 1-deoxy-D-xylulose 5-phosphate(2-) | intracellular | 2.2.1.7 | pc0619 or MetaCyc_GH0M_634_MONOMER | -
2-(2-carboxy-4-methylthiazol-5-yl)ethyl phosphate isomerase | 2-(2-carboxy-4-methylthiazol-5-yl)ethyl phosphate <=> (R,Z)- 2-(2-carboxy-4-methylthiazol-5(2H)-ylidene)ethyl phosphate | intracellular | 5.3.99.10 | - | -

Genes: pc0162, pc0192, pc0721, pc0619, MetaCyc_GH0M_634_MONOMER

Subsystem: Thiamine metabolism